Pathway: DNA replication - Leuconostoc garlicum
KEGG pathway lgc03030
Organism: Leuconostoc garlicum (Prokaryotes > Bacteria > Bacilli > Leuconostoc)
Projected from a reference pathway through KEGG orthologs, so not all of it need apply to this organism.
Class: Genetic Information Processing > Replication and repair

A complex network of interacting proteins and enzymes is required for DNA replication. Generally, DNA replication follows a multistep enzymatic pathway. At the DNA replication fork, a DNA helicase (DnaB or MCM complex) precedes the DNA synthetic machinery and unwinds the duplex parental DNA in cooperation with the SSB or RPA. On the leading strand, replication occurs continuously in a 5 to 3 direction, whereas on the lagging strand, DNA replication occurs discontinuously by synthesis and joining of short Okazaki fragments. In prokaryotes, the leading strand replication apparatus consists of a DNA polymerase (pol III core), a sliding clamp (beta), and a clamp loader (gamma delta complex). The DNA primase (DnaG) is needed to form RNA primers. Normally, during replication of the lagging-strand DNA template, an RNA primer is removed either by an RNase H or by the 5 to 3 exonuclease activity of DNA pol I, and the DNA ligase joins the Okazaki fragments. In eukaryotes, three DNA polymerases (alpha, delta, and epsilon) have been identified. DNA primase forms a permanent complex with DNA polymerase alpha. PCNA and RFC function as a clamp and a clamp loader. FEN 1 and RNase H1 remove the RNA from the Okazaki fragments and DNA ligase I joins the DNA.

Genes
- A9176_04905: exonuclease [K02342; EC 2.7.7.7]
- A9176_06125: DNA polymerase III subunit alpha [K02337; EC 2.7.7.7]
- A9176_05610: PolC-type DNA polymerase III [K03763; EC 2.7.7.7]
- A9176_03675: DNA polymerase III subunit gamma/tau [K02343; EC 2.7.7.7]
- A9176_03700: DNA polymerase III subunit delta [K02341; EC 2.7.7.7]
- A9176_04335: DNA polymerase III subunit delta [K02340; EC 2.7.7.7]
- A9176_02535: DNA polymerase III subunit beta [K02338; EC 2.7.7.7]
- A9176_01800: replicative DNA helicase [K02314; EC 5.6.2.3]
- A9176_06275: DNA primase [K02316; EC 2.7.7.101]
- A9176_01820: single-stranded DNA-binding protein [K03111]
- A9176_06015: single-stranded DNA-binding protein [K03111]
- A9176_07970: RNase HI [K03469; EC 3.1.26.4]
- A9176_07085: ribonuclease HII [K03470; EC 3.1.26.4]
- A9176_01010: ribonuclease HIII [K03471; EC 3.1.26.4]
- A9176_08015: DNA polymerase I [K02335; EC 2.7.7.7]
- ligA (A9176_04755): DNA ligase (NAD(+)) LigA [K01972; EC 6.5.1.2]
